DUMP biosynthesis in Nitrosococcus watsonii C-113

Class: Pyrimidine metabolism. Proteins placed by automatic annotation (unreviewed entries).

Sub-pathway: dUMP from dCTP (dUTP route)
Step 1 of 2: dCTP deaminase (EC 3.5.4.13). Genes: dcd (Nwat_1842, D8K716)
  dCTP + H2O + H(+) = dUTP + NH4(+) [RHEA:22680]
Step 2 of 2: dUTP diphosphatase (EC 3.6.1.23). Genes: dut (Nwat_3049, D8KC99)
  dUTP + H2O = dUMP + diphosphate + H(+) [RHEA:10248]
